A KEGG organism pathway
Organism: Stutzerimonas stutzeri CCUG 29243 (Prokaryotes > Bacteria > other Gammaproteobacteria > Stutzerimonas)
Derived from the reference map by orthology, which does not show that the pathway is active here.

## Reaction sequence 1
(1) Oxaloacetate + Propanoyl-CoA <=> 2-Methylcitrate. 2-Methylcitrate + CoA <=> Propanoyl-CoA + Oxaloacetate + H2O (R00931, EC 2.3.3.5). Catalysed by 2-methylcitrate synthase: A458_10625.
(2) 2-Methylcitrate => 2-Methyl-trans-aconitate. 2-Methylcitrate <=> 2-Methyl-trans-aconitate + H2O (R11263, EC 4.2.1.117). Catalysed by 2-methylcitrate dehydratase (2-methyl-trans-aconitate forming): A458_10620.
(3) 2-Methyl-trans-aconitate <=> (Z)-But-2-ene-1,2,3-tricarboxylate (R11264, EC 5.3.3.-). Catalysed by 2-methylaconitate isomerase: A458_10615.
(4) (Z)-But-2-ene-1,2,3-tricarboxylate <=> (2S,3R)-3-Hydroxybutane-1,2,3-tricarboxylate. (2S,3R)-3-Hydroxybutane-1,2,3-tricarboxylate <=> (Z)-But-2-ene-1,2,3-tricarboxylate + H2O (R04425, EC 4.2.1.99). Catalysed by aconitate hydratase 2 / 2-methylisocitrate dehydratase: A458_10570; aconitate hydratase A / 2-methylisocitrate dehydratase: A458_11605.
(5) (2S,3R)-3-Hydroxybutane-1,2,3-tricarboxylate <=> Succinate. (2S,3R)-3-Hydroxybutane-1,2,3-tricarboxylate <=> Pyruvate + Succinate (R00409, EC 4.1.3.30). Catalysed by isocitrate/methylisocitrate lyase: A458_09230; methylisocitrate lyase: prpB (A458_10630).
(6) Succinate => Fumarate. Quinone + Succinate <=> Hydroquinone + Fumarate (R02164, EC 1.3.5.1). Catalysed by succinate dehydrogenase flavoprotein subunit: sdhA (A458_11480); succinate dehydrogenase iron-sulfur subunit: sdhB (A458_11475); succinate dehydrogenase cytochrome b subunit: A458_11490; succinate dehydrogenase membrane anchor subunit: A458_11485.
(7) Fumarate => (S)-Malate. (S)-Malate <=> Fumarate + H2O (R01082, EC 4.2.1.2). Catalysed by fumarate hydratase, class I: A458_16015; fumarate hydratase, class II: A458_12300.
(8) (S)-Malate => Oxaloacetate. (S)-Malate + Quinone <=> Oxaloacetate + Hydroquinone (R00361, EC 1.1.5.4). Catalysed by malate dehydrogenase (quinone): A458_16235.

## Reaction sequence 2 (genes listed for only part of it)
(1) S,S-Dimethyl-beta-propiothetin => Dimethyl sulfide + 3-Hydroxypropanoate. Reaction R13452. No gene is listed for this step.
(2) 3-Hydroxypropanoate <=> 3-Oxopropanoate (R13457). Catalysed by 3-hydroxypropionate dehydrogenase: A458_18925.
(3) 3-Oxopropanoate => Acetyl-CoA. 3-Oxopropanoate + CoA + NAD+ <=> Acetyl-CoA + CO2 + NADH + H+ (R00705, EC 1.2.1.18, 1.2.1.27). Catalysed by malonate-semialdehyde dehydrogenase (acetylating) / methylmalonate-semialdehyde dehydrogenase: A458_11205, A458_18920. Alternatively: 3-Oxopropanoate + CoA + NADP+ <=> Acetyl-CoA + CO2 + NADPH + H+ (R00706, EC 1.2.1.18). Catalysed by malonate-semialdehyde dehydrogenase (acetylating) / methylmalonate-semialdehyde dehydrogenase: A458_11205, A458_18920.

## Further reactions
* Propanoyl-CoA <=> Propenoyl-CoA. Electron-transferring flavoprotein + Propanoyl-CoA <=> Reduced electron-transferring flavoprotein + Propenoyl-CoA (R04432, EC 1.3.8.1). Catalysed by butyryl-CoA dehydrogenase: A458_11245.
* Propenoyl-CoA <=> 3-Hydroxypropionyl-CoA. 3-Hydroxypropionyl-CoA <=> Propenoyl-CoA + H2O (R03045, EC 4.2.1.17). Catalysed by enoyl-CoA hydratase: A458_11210; 3-hydroxyacyl-CoA dehydrogenase / enoyl-CoA hydratase / 3-hydroxybutyryl-CoA epimerase / enoyl-CoA isomerase: fadB (A458_12155).
* Propanoyl-CoA <=> Propionyladenylate. Propionyladenylate + CoA <=> AMP + Propanoyl-CoA (R00926, EC 6.2.1.1). Catalysed by acetyl-CoA synthetase: A458_12170.
* Propionyladenylate <=> Propanoate. ATP + Propanoate <=> Diphosphate + Propionyladenylate (R01354, EC 6.2.1.1). Catalysed by acetyl-CoA synthetase: A458_12170.
* Propanoyl phosphate <=> Propanoyl-CoA. Propanoyl-CoA + Orthophosphate <=> Propanoyl phosphate + CoA (R00921, EC 2.3.1.8). Catalysed by phosphate acetyltransferase: A458_16125.
* Enzyme N6-(dihydrolipoyl)lysine => Enzyme N6-(lipoyl)lysine. Enzyme N6-(dihydrolipoyl)lysine + NAD+ <=> Enzyme N6-(lipoyl)lysine + NADH + H+ (R07618, EC 1.8.1.4). Catalysed by dihydrolipoyl dehydrogenase: A458_11460.
* Propanoate <=> Propanoyl phosphate. ATP + Propanoate <=> ADP + Propanoyl phosphate (R01353, EC 2.7.2.1). Catalysed by acetate kinase: A458_16120.
* Propenoyl-CoA => Propanoyl-CoA. Propanoyl-CoA + NADP+ <=> Propenoyl-CoA + NADPH + H+ (R00919, EC 1.3.1.-). Catalysed by acrylyl-CoA reductase (NADPH): A458_09590.
* 3-Oxopropanoate <=> beta-Alanine. L-Alanine + 3-Oxopropanoate <=> Pyruvate + beta-Alanine (R00907, EC 2.6.1.18). Catalysed by beta-alanine--pyruvate transaminase: A458_21215.
* Acetyl-CoA => Malonyl-CoA. ATP + Acetyl-CoA + HCO3- <=> ADP + Orthophosphate + Malonyl-CoA (R00742, EC 6.4.1.2). Catalysed by acetyl-CoA carboxylase, biotin carboxylase subunit: A458_04310; acetyl-CoA carboxylase carboxyl transferase subunit alpha: A458_08335; acetyl-CoA carboxylase carboxyl transferase subunit beta: A458_11875; acetyl-CoA carboxylase biotin carboxyl carrier protein: A458_04315.
* (S)-Methylmalonate semialdehyde => Propanoyl-CoA. (S)-Methylmalonate semialdehyde + CoA + NAD+ <=> Propanoyl-CoA + CO2 + NADH + H+ (R00935, EC 1.2.1.27). Catalysed by malonate-semialdehyde dehydrogenase (acetylating) / methylmalonate-semialdehyde dehydrogenase: A458_11205, A458_18920.
* Succinate <=> Succinyl-CoA. ATP + Succinate + CoA <=> ADP + Orthophosphate + Succinyl-CoA (R00405, EC 6.2.1.5). Catalysed by succinyl-CoA synthetase alpha subunit: A458_11450; succinyl-CoA synthetase beta subunit: sucC (A458_11455).

The pathway described above: Propanoate metabolism - Stutzerimonas stutzeri CCUG 29243
KEGG pathway psc00640
Class: Metabolism > Carbohydrate metabolism

## Modules complete in this genome
* Methylcitrate cycle (M00982)
